C21-steroid hormone metabolism in Anas platyrhynchos

Class: Lipid metabolism. Proteins placed by automatic annotation (unreviewed entries).

Member: cholesterol monooxygenase (side-chain-cleaving) (EC 1.14.15.6). Genes: Anapl_10896 (R0L352)
  6 reduced [adrenodoxin] + cholesterol + 3 O2 + 6 H(+) = 4-methylpentanal + pregnenolone + 6 oxidized [adrenodoxin] + 4 H2O [RHEA:35739]
